Organism: Ruegeria conchae. Proteins placed by automatic annotation (unreviewed entries).

Sub-pathway: AMP from IMP
Step 1 of 2: adenylosuccinate synthase (EC 6.3.4.4). Genes: purA (CLV75_0153, A0A497ZQG6)
  IMP + L-aspartate + GTP = N(6)-(1,2-dicarboxyethyl)-AMP + GDP + phosphate + 2 H(+) [RHEA:15753]
Step 2 of 2: adenylosuccinate lyase (EC 4.3.2.2). Genes: CLV75_1019 (A0A497ZNM5)
  N(6)-(1,2-dicarboxyethyl)-AMP = fumarate + AMP [RHEA:16853]
  (2S)-2-[5-amino-1-(5-phospho-beta-D-ribosyl)imidazole-4-carboxamido]succinate = 5-amino-1-(5-phospho-beta-D-ribosyl)imidazole-4-carboxamide + fumarate [RHEA:23920]

Pathway: AMP biosynthesis via de novo pathway (purine metabolism) in Ruegeria conchae.
